Pyruvate metabolism in Faecalibacterium cf prausnitzii KLE1255
Subsystem of AGORA2 Faecalibacterium cf prausnitzii KLE1255, a genome-scale metabolic model of Faecalibacterium cf prausnitzii KLE1255, version 2.01. It holds 16 reactions and 18 genes.

1. alcohol dehydrogenase (glycerol) (ALCD19), EC 1.1.1.1
   D-Glyceraldehyde + H+ + NADH <-> Glycerol + NAD+  (cytosol)
   Genes: 748224.3.peg.1002 and 748224.3.peg.621
   MetaNetX MNXR68334

2. Hydroxyacylglutathione Hydrolase (GLYOX), EC 3.1.2.6
   H2O + (R)-S-lactoylglutathionate(1-) -> Reduced glutathione + H+ + D-lactate  (cytosol)
   Genes: 748224.3.peg.771
   Rhea 25248; KEGG R01736; MetaNetX MNXR100353

3. D-Lactate dehydrogenase irreversible (D_LACD), EC 1.1.2.4, 1.1.2.5
   2 Ferricytochrome c + D-lactate -> 2 Ferrocytochrome C + 2 H+ + Pyruvate  (cytosol)
   Genes: 748224.3.peg.2292
   MetaNetX MNXR68632

4. D-Lactate Dehydrogenase (LDH_D), EC 1.1.1.28
   D-lactate + NAD+ <-> H+ + NADH + Pyruvate  (cytosol)
   Genes: 748224.3.peg.2292
   Rhea 16372; KEGG R00704; MetaNetX MNXR101037

5. pyruvate formate lyase (PFL), EC 2.3.1.54
   CoA + Pyruvate -> Acetyl-CoA + Formate  (cytosol)
   Genes: 748224.3.peg.1787 and 748224.3.peg.1788
   MetaNetX MNXR4175

6. Acetyl-CoA:carbon-dioxide ligase (ADP-forming) (ACCOACL), EC 6.4.1.2
   Acetyl-CoA + Carboxybiotin-carboxyl-carrier protein -> Holocarboxylase (biotin covalent bound to Lys residue of apoC) + Malonyl-CoA  (cytosol)
   Genes: (748224.3.peg.664 and 748224.3.peg.665 and 748224.3.peg.666) or 748224.3.peg.814
   MetaNetX MNXR48676

7. Pyruvate-flavodoxin oxidoreductase (EC 1.2.7.-) (POR4), EC 1.2.7.1
   Acetyl-CoA + CO2 + Reduced ferredoxin <-> CoA + Oxidized ferredoxin + H+ + Pyruvate  (cytosol)
   Genes: 748224.3.peg.559
   MetaNetX MNXR84837

8. phosphotransacetylase (PTAr), EC 2.3.1.8
   Acetyl-CoA + phosphate <-> Acetyl phosphate + CoA  (cytosol)
   Genes: 748224.3.peg.1260
   MetaNetX MNXR4502

9. acetate kinase (ACKr), EC 2.7.2.1
   Acetate + ATP <-> Acetyl phosphate + ADP  (cytosol)
   Genes: 748224.3.peg.306
   MetaNetX MNXR390

10. acylphosphatase (2) (ACYP_2), EC 3.6.1.7
   Acetyl phosphate + H2O -> Acetate + H+ + phosphate  (cytosol)
   Genes: 748224.3.peg.124
   MetaNetX MNXR461

11. D-lactate dehydrogenase (LDH_D2), EC 1.1.2.4
   D-lactate + Ubiquinone-8 -> Pyruvate + Ubiquinol-8  (cytosol)
   Genes: 748224.3.peg.2292
   MetaNetX MNXR69308

12. L-Lactate dehydrogenase, irreversible (L_LACD)
   2 Ferricytochrome c + L-lactate -> 2 Ferrocytochrome C + 2 H+ + Pyruvate  (cytosol)
   Genes: 748224.3.peg.2359

13. L-Lactate dehydrogenase (ubiquinone) (L_LACD2), EC 1.1.2.3
   L-lactate + Ubiquinone-8 -> Pyruvate + Ubiquinol-8  (cytosol)
   Genes: 748224.3.peg.2359
   MetaNetX MNXR55668

14. L-Lactate dehydrogenase (menaquinone) (L_LACD3), EC 1.1.2.3
   L-lactate + Menaquinone 8 -> Menaquinol 8 + Pyruvate  (cytosol)
   Genes: 748224.3.peg.2359
   MetaNetX MNXR69304

15. Malic Enzyme (NADP) (ME2), EC 1.1.1.40
   L-malate + NADP+ -> CO2 + NADPH + Pyruvate  (cytosol)
   Genes: 748224.3.peg.251
   Rhea 18256; KEGG R00216; MetaNetX MNXR101443

16. Methylglyoxal Synthase (MGSA), EC 4.2.3.3
   Dihydroxyacetone phosphate -> methylglyoxal + phosphate  (cytosol)
   Genes: 748224.3.peg.2438 and 748224.3.peg.726
   Rhea 17940; KEGG R01016; MetaNetX MNXR101551